# Protein modification > lipidation > N-terminal myristoylation

Organism: Asparagus officinalis
Source: MapMan bin assignment (PLAZA 5.0)

Protein modification > lipidation > N-terminal myristoylation > N-myristoyltransferase (1):
- evm.TU.AsparagusV1_03.1056.V1.1

Identifier: 18.3.1
Parent bin: Protein modification > lipidation
Child terms with annotated genes: Protein modification > lipidation > N-terminal myristoylation > N-myristoyltransferase (1)
